Coenzyme metabolism > tetrahydrofolate metabolism > tetrahydrofolate (THF) interconversions > 5,10-methenyl-THF synthetase
Cenchrus purpureus, MapMan bin assignment (PLAZA 5.0)

Identifier: 7.5.7.3
Parent bin: Coenzyme metabolism > tetrahydrofolate metabolism > tetrahydrofolate (THF) interconversions

Genes assigned to this bin (4):
- GWHGAORA005337
- GWHGAORA005336
- GWHGAORA040082
- GWHGAORA040083
